Organism: Zoysia japonica ssp. nagirizaki
Source: MapMan bin assignment (PLAZA 5.0)

Genes assigned to this bin (1):
- Zjn_sc00012.1.g10000.1.sm.mkhc

MapMan bin: Protein modification > phosphorylation > CMGC protein kinase superfamily > CDK protein kinase families > protein kinase (CDKD/CDK7)
Identifier: 18.4.3.1.4
Parent bin: Protein modification > phosphorylation > CMGC protein kinase superfamily > CDK protein kinase families
